Cysteine Metabolism in Pseudoclavibacter soli DSM 23366
Subsystem of EMBL GEMs Pseudoclavibacter soli DSM 23366, a genome-scale metabolic model of Pseudoclavibacter soli DSM 23366. It holds 13 reactions and 11 genes.
The model file names no subsystems; reactions are grouped by the subsystem or pathway that their identifiers have in BiGG, VMH, KEGG or MetaCyc, so a group may be only a fragment of its pathway.

1. Alanyl aminopeptidase (cys-gly) (AMPTASECG), EC 3.4.13.18
   Cys-Gly + H2O → L-Cysteine + Glycine  (cytosol)
   Genes: WP_028244995.1

2. Cysteine synthase  Thiosulfate (AHSERL4), EC 2.5.1.47, 2.5.1.49, 4.2.99.8
   O-Acetyl-L-serine + Reduced thioredoxin + Thiosulfate ⇌ Acetate + L-Cysteine + H+ + Sulfite + Oxidized thioredoxin  (cytosol)
   Genes: WP_028245806.1

3. Sulfite reductase  NADPH2 (SULR), EC 1.8.1.2
   5 H+ + 3 NADPH + Sulfite → 3 H2O + Hydrogen sulfide + 3 NADP+  (cytosol)

4. Cysteine synthase (CYSS), EC 2.5.1.65
   O-Acetyl-L-serine + Hydrogen sulfide → Acetate + L-Cysteine + H+  (cytosol)
   Genes: WP_028244498.1 or WP_028245806.1 or WP_051224973.1 or WP_084626999.1

5. Cysteine synthase (CYSS_2), EC 2.5.1.47, 2.5.1.65
   O-Acetyl-L-serine + Hydrogen sulfide → Acetate + L-Cysteine  (cytosol)
   Genes: WP_028245806.1

6. Sulfate adenyltransferase (SADT2), EC 2.7.7.4
   ATP + GTP + H2O + Sulfate → Adenosine 5'-phosphosulfate + GDP + Phosphate + Diphosphate  (cytosol)
   Genes: WP_028245923.1

7. Adenylyl-sulfate kinase (ADSK), EC 2.7.1.25
   Adenosine 5'-phosphosulfate + ATP → ADP + H+ + 3'-Phosphoadenylyl sulfate  (cytosol)
   Genes: WP_051224999.1

8. Phosphoadenylyl-sulfate reductase (thioredoxin) (PAPSR), EC 1.8.4.8
   3'-Phosphoadenylyl sulfate + Reduced thioredoxin → 2 H+ + Adenosine 3',5'-bisphosphate + Sulfite + Oxidized thioredoxin  (cytosol)
   Genes: WP_028244531.1 or WP_028245216.1

9. 3',5'-bisphosphate nucleotidase (BPNT), EC 3.1.3.7
   H2O + Adenosine 3',5'-bisphosphate → AMP + Phosphate  (cytosol)

10. Phosphoadenylyl-sulfate reductase (glutaredoxin) (PAPSR2), EC 1.8.4.8
   Glutaredoxin (reduced) + 3'-Phosphoadenylyl sulfate → Glutaredoxin (oxidized) + 2 H+ + Adenosine 3',5'-bisphosphate + Sulfite  (cytosol)
   Genes: WP_051225002.1

11. Serine O-acetyltransferase (SERAT), EC 2.3.1.30
   Acetyl-CoA + L-Serine ⇌ O-Acetyl-L-serine + CoA  (cytosol)
   Genes: WP_051224962.1

12. O-acetyl-L-serine sulfhydrylase (SLCYSS), EC 2.5.1.47
   O-Acetyl-L-serine + Thiosulfate → Acetate + S-Sulfo-L-cysteine  (cytosol)
   Genes: WP_028245806.1

13. S-sulfo-L-cysteine sulfite lyase (SCYSSL)
   2 Reduced glutathione + S-Sulfo-L-cysteine → L-Cysteine + Oxidized glutathione + H+ + Sulfite  (cytosol)

Genes: WP_051224999.1, WP_028245806.1, WP_028244995.1, WP_028244498.1, WP_051224973.1, WP_084626999.1, WP_028244531.1, WP_028245216.1, WP_051225002.1, WP_028245923.1, WP_051224962.1